Lipopolysaccharide biosynthesis in Allostigmatella aurantiaca

Class: Bacterial outer membrane biogenesis. Proteins placed by automatic annotation (unreviewed entries).

Member: 3-deoxy-8-phosphooctulonate synthase (EC 2.5.1.55). Genes: SAMN05444354_10942 (A0A1H7TKL0)
  D-arabinose 5-phosphate + phosphoenolpyruvate + H2O = 3-deoxy-alpha-D-manno-2-octulosonate-8-phosphate + phosphate [RHEA:14053]
